# Lipoic acid metabolism - Leclercia sp. W17
KEGG pathway lee00785
Organism: Leclercia sp. W17 (Prokaryotes > Bacteria > Enterobacteria > Leclercia)
The steps and any description are KEGG's general ones. This genome's genes are matched to them by orthology.
Class: Metabolism > Metabolism of cofactors and vitamins

[Pyruvate oxidation, pyruvate => acetyl-CoA (module M00307, complete in this genome)]
1. Pyruvate + Thiamin diphosphate => 2-(alpha-Hydroxyethyl)thiamine diphosphate. Pyruvate + Thiamin diphosphate <=> 2-(alpha-Hydroxyethyl)thiamine diphosphate + CO2 (R00014, EC 1.2.4.1). Catalysed by pyruvate dehydrogenase E1 component: aceE (DVA44_20030).
2. 2-(alpha-Hydroxyethyl)thiamine diphosphate + Enzyme N6-(lipoyl)lysine <=> [Dihydrolipoyllysine-residue acetyltransferase] S-acetyldihydrolipoyllysine + Thiamin diphosphate (R03270, EC 1.2.4.1). Catalysed by pyruvate dehydrogenase E1 component: aceE.
3. [Dihydrolipoyllysine-residue acetyltransferase] S-acetyldihydrolipoyllysine => Acetyl-CoA + Enzyme N6-(dihydrolipoyl)lysine. Acetyl-CoA + Enzyme N6-(dihydrolipoyl)lysine <=> CoA + [Dihydrolipoyllysine-residue acetyltransferase] S-acetyldihydrolipoyllysine (R02569, EC 2.3.1.12). Catalysed by pyruvate dehydrogenase E2 component (dihydrolipoyllysine-residue acetyltransferase): DVA44_20025.
- Alternative to steps 1-3: Pyruvate => Acetyl-CoA. Pyruvate + CoA + NAD+ <=> Acetyl-CoA + CO2 + NADH + H+ (R00209, EC 1.2.1.104). Catalysed by pyruvate dehydrogenase E1 component: aceE; dihydrolipoyl dehydrogenase: lpdA (DVA44_20020); pyruvate dehydrogenase E2 component (dihydrolipoyllysine-residue acetyltransferase): DVA44_20025. Alternatively: 2 Reduced ferredoxin + Acetyl-CoA + CO2 + 2 H+ <=> 2 Oxidized ferredoxin + Pyruvate + CoA (R01196, EC 1.2.7.1). Catalysed by pyruvate-ferredoxin/flavodoxin oxidoreductase: nifJ (DVA44_10800). Alternatively: Pyruvate + CoA + Oxidized flavodoxin <=> Acetyl-CoA + CO2 + Reduced flavodoxin (R10866, EC 1.2.8.1). Catalysed by pyruvate-ferredoxin/flavodoxin oxidoreductase: nifJ.
4. Enzyme N6-(dihydrolipoyl)lysine <=> Enzyme N6-(lipoyl)lysine. Enzyme N6-(dihydrolipoyl)lysine + NAD+ <=> Enzyme N6-(lipoyl)lysine + NADH + H+ (R07618, EC 1.8.1.4). Catalysed by dihydrolipoyl dehydrogenase: lpdA.

[Lipoic acid biosynthesis, plants and bacteria, octanoyl-ACP => dihydrolipoyl-E2/H (module M00881, complete in this genome)]
1. Octanoyl-[acp] => [Lipoyl-carrier protein E2]-N6-octanoyl-L-lysine. Octanoyl-[acp] + Lipoyl-carrier protein E2 <=> [Lipoyl-carrier protein E2]-N6-octanoyl-L-lysine + Acyl-carrier protein (R12427, EC 2.3.1.181). Catalysed by lipoyl(octanoyl) transferase: DVA44_17560.
2. [Lipoyl-carrier protein E2]-N6-octanoyl-L-lysine => Enzyme N6-(dihydrolipoyl)lysine. [Lipoyl-carrier protein E2]-N6-octanoyl-L-lysine + [Fe-S] cluster scaffold protein carrying a [4Fe-4S]2+ cluster + 2 S-Adenosyl-L-methionine + 2 Reduced [2Fe-2S] ferredoxin + 8 H+ <=> Enzyme N6-(dihydrolipoyl)lysine + [Fe-S] cluster scaffold protein + 2 Hydrogen sulfide + 4 Fe2+ + 2 L-Methionine + 2 5'-Deoxyadenosine + 2 Oxidized [2Fe-2S] ferredoxin (R12423, EC 2.8.1.8). Catalysed by lipoyl synthase: lipA (DVA44_17570).
3. From the substrate of step 1: Octanoyl-[acp] => [Glycine cleavage system H]-N6-octanoyl-L-lysine. Octanoyl-[acp] + Glycine cleavage system H <=> [Glycine cleavage system H]-N6-octanoyl-L-lysine + Acyl-carrier protein (R12428, EC 2.3.1.181). Catalysed by lipoyl(octanoyl) transferase: DVA44_17560.
4. [Glycine cleavage system H]-N6-octanoyl-L-lysine => Dihydrolipoylprotein. [Glycine cleavage system H]-N6-octanoyl-L-lysine + [Fe-S] cluster scaffold protein carrying a [4Fe-4S]2+ cluster + 2 S-Adenosyl-L-methionine + 2 Reduced [2Fe-2S] ferredoxin + 8 H+ <=> Dihydrolipoylprotein + [Fe-S] cluster scaffold protein + 2 Hydrogen sulfide + 4 Fe2+ + 2 L-Methionine + 2 5'-Deoxyadenosine + 2 Oxidized [2Fe-2S] ferredoxin (R12424, EC 2.8.1.8). Catalysed by lipoyl synthase: lipA.

[Glycine cleavage system (module M00621, complete in this genome)]
1. Glycine + Lipoylprotein <=> [Protein]-S8-aminomethyldihydrolipoyllysine + CO2 (R03425, EC 1.4.4.2). Catalysed by glycine cleavage system P protein (glycine dehydrogenase): DVA44_04190.
2. [Protein]-S8-aminomethyldihydrolipoyllysine + Tetrahydrofolate <=> Dihydrolipoylprotein + 5,10-Methylenetetrahydrofolate + Ammonia (R04125, EC 2.1.2.10). Catalysed by glycine cleavage system T protein (aminomethyltransferase): gcvT (DVA44_04180).
3. Dihydrolipoylprotein <=> Lipoylprotein. Dihydrolipoylprotein + NAD+ <=> Lipoylprotein + NADH + H+ (R03815, EC 1.8.1.4). Catalysed by dihydrolipoyl dehydrogenase: lpdA.
4. From the substrate of step 2: Glycine + Tetrahydrofolate => Ammonia + 5,10-Methylenetetrahydrofolate. Glycine + Tetrahydrofolate + NAD+ <=> 5,10-Methylenetetrahydrofolate + Ammonia + CO2 + NADH + H+ (R01221, EC 1.4.1.27). Catalysed by glycine cleavage system P protein (glycine dehydrogenase): DVA44_04190; dihydrolipoyl dehydrogenase: lpdA; glycine cleavage system T protein (aminomethyltransferase): gcvT; glycine cleavage system H protein: gcvH (DVA44_04185).

[Further reactions]
- 2-Oxoglutarate + Thiamin diphosphate => 3-Carboxy-1-hydroxypropyl-ThPP. 2-Oxoglutarate + Thiamin diphosphate <=> 3-Carboxy-1-hydroxypropyl-ThPP + CO2 (R00621, EC 1.2.4.2). Catalysed by 2-oxoglutarate dehydrogenase E1 component: sucA (DVA44_17210).
- 3-Carboxy-1-hydroxypropyl-ThPP + Enzyme N6-(lipoyl)lysine <=> [Dihydrolipoyllysine-residue succinyltransferase] S-succinyldihydrolipoyllysine + Thiamin diphosphate (R03316, EC 1.2.4.2). Catalysed by 2-oxoglutarate dehydrogenase E1 component: sucA.
- [Dihydrolipoyllysine-residue succinyltransferase] S-glutaryldihydrolipoyllysine => Enzyme N6-(dihydrolipoyl)lysine + Glutaryl-CoA. Glutaryl-CoA + Enzyme N6-(dihydrolipoyl)lysine <=> CoA + [Dihydrolipoyllysine-residue succinyltransferase] S-glutaryldihydrolipoyllysine (R02571, EC 2.3.1.61). Catalysed by 2-oxoglutarate dehydrogenase E2 component (dihydrolipoamide succinyltransferase): DVA44_17205.
- [Dihydrolipoyllysine-residue succinyltransferase] S-succinyldihydrolipoyllysine => Succinyl-CoA + Enzyme N6-(dihydrolipoyl)lysine. Succinyl-CoA + Enzyme N6-(dihydrolipoyl)lysine <=> CoA + [Dihydrolipoyllysine-residue succinyltransferase] S-succinyldihydrolipoyllysine (R02570, EC 2.3.1.61). Catalysed by 2-oxoglutarate dehydrogenase E2 component (dihydrolipoamide succinyltransferase): DVA44_17205.
- (R)-Lipoate => Lipoyl-AMP. ATP + (R)-Lipoate <=> Diphosphate + Lipoyl-AMP (R07770, EC 6.3.1.20). Catalysed by lipoate---protein ligase: lplA (DVA44_20620).
- Octanoic acid => [Lipoyl-carrier protein E2]-N6-octanoyl-L-lysine. ATP + Octanoic acid + Lipoyl-carrier protein E2 <=> [Lipoyl-carrier protein E2]-N6-octanoyl-L-lysine + AMP + Diphosphate (R12429, EC 6.3.1.20). Catalysed by lipoate---protein ligase: lplA.
- (R)-Lipoate => Lipoylprotein. ATP + (R)-Lipoate + Glycine cleavage system H <=> Lipoylprotein + AMP + Diphosphate (R12433, EC 6.3.1.20). Catalysed by lipoate---protein ligase: lplA.
- Dihydrolipoate => Dihydrolipoyl-AMP. ATP + Dihydrolipoate <=> Dihydrolipoyl-AMP + Diphosphate (R12434). Catalysed by lipoate---protein ligase: lplA.
- (R)-Lipoate => Enzyme N6-(lipoyl)lysine. ATP + (R)-Lipoate + Lipoyl-carrier protein E2 <=> Enzyme N6-(lipoyl)lysine + AMP + Diphosphate (R12449, EC 6.3.1.20). Catalysed by lipoate---protein ligase: lplA.

[Modules complete in this genome]
- Glycine cleavage system (M00621)
- Pyruvate oxidation, pyruvate => acetyl-CoA (M00307)
- Lipoic acid biosynthesis, plants and bacteria, octanoyl-ACP => dihydrolipoyl-E2/H (M00881)
